Organism: Telmatospirillum siberiense. Proteins placed by automatic annotation (unreviewed entries).

Sub-pathway: L-cysteine from L-serine
Step 1 of 2: serine O-acetyltransferase (EC 2.3.1.30). Genes: cysE (CWS72_18335, A0A2N3PRJ6)
  L-serine + acetyl-CoA = O-acetyl-L-serine + CoA [RHEA:24560]

Pathway: L-cysteine biosynthesis (amino-acid biosynthesis) in Telmatospirillum siberiense.
